Organism: Desulfurococcus mucosus DSM 2162. Proteins placed by automatic annotation (unreviewed entries).

Sub-pathway: dUMP from dCTP (dUTP route)
Step 1 of 2: dCTP deaminase (EC 3.5.4.13). Genes: dcd (Desmu_1137, E8RAK1)
  dCTP + H2O + H(+) = dUTP + NH4(+) [RHEA:22680]

Pathway: dUMP biosynthesis (pyrimidine metabolism) in Desulfurococcus mucosus DSM 2162.
